UMP biosynthesis via de novo pathway in Staphylococcus pragensis

Class: Pyrimidine metabolism. Proteins placed by automatic annotation (unreviewed entries).

Sub-pathway: (S)-dihydroorotate from bicarbonate
Step 1 of 3: carbamoyl-phosphate synthase (glutamine-hydrolyzing) (EC 6.3.5.5); glutaminase (EC 3.5.1.2). Genes: carA (E2558_02750, A0A4Z1BRX4)
  hydrogencarbonate + L-glutamine + 2 ATP + H2O = carbamoyl phosphate + L-glutamate + 2 ADP + phosphate + 2 H(+) [RHEA:18633]
  L-glutamine + H2O = L-glutamate + NH4(+) [RHEA:15889]
Step 1 of 3: carbamoyl-phosphate synthase (glutamine-hydrolyzing) (EC 6.3.5.5); carbamoyl-phosphate synthase (ammonia) (EC 6.3.4.16). Genes: carB (E2558_02755, A0A4Z1C8G6)
  hydrogencarbonate + L-glutamine + 2 ATP + H2O = carbamoyl phosphate + L-glutamate + 2 ADP + phosphate + 2 H(+) [RHEA:18633]
  hydrogencarbonate + NH4(+) + 2 ATP = carbamoyl phosphate + 2 ADP + phosphate + 2 H(+) [RHEA:18029]
Step 2 of 3: aspartate carbamoyltransferase (EC 2.1.3.2). Genes: pyrB (E2558_02740, A0A4Z1BEE2)
  carbamoyl phosphate + L-aspartate = N-carbamoyl-L-aspartate + phosphate + H(+) [RHEA:20013]
Step 3 of 3: dihydroorotase (EC 3.5.2.3). Genes: pyrC (E2558_02745, A0A4Z1BUK5)
  (S)-dihydroorotate + H2O = N-carbamoyl-L-aspartate + H(+) [RHEA:24296]

Sub-pathway: orotate from (S)-dihydroorotate (quinone route)
Step 1 of 1: dihydroorotate dehydrogenase (quinone) (EC 1.3.5.2); dihydroorotate dehydrogenase (NAD(+)) (EC 1.3.1.14). Genes: E2558_05780 (A0A4Z1BI99)
  (S)-dihydroorotate + a quinone = orotate + a quinol [RHEA:30187]
  (S)-dihydroorotate + NAD(+) = orotate + NADH + H(+) [RHEA:13513]

Sub-pathway: UMP from orotate
Step 1 of 2: orotate phosphoribosyltransferase (EC 2.4.2.10). Genes: pyrE (E2558_02765, A0A4Z1B4E5)
  orotidine 5'-phosphate + diphosphate = orotate + 5-phospho-alpha-D-ribose 1-diphosphate [RHEA:10380]
Step 2 of 2: orotidine-5'-phosphate decarboxylase (EC 4.1.1.23). Genes: pyrF (E2558_02760, A0A4Z1BYI7)
  orotidine 5'-phosphate + H(+) = UMP + CO2 [RHEA:11596]
